D-ribose degradation in Lachnoanaerobaculum saburreum F0468

Class: Carbohydrate metabolism. Proteins placed by automatic annotation (unreviewed entries).

Sub-pathway: D-ribose 5-phosphate from beta-D-ribopyranose
Step 2 of 2: ribokinase (EC 2.7.1.15). Genes: rbsK (HMPREF9970_0880, I0RBP8)
  D-ribose + ATP = D-ribose 5-phosphate + ADP + H(+) [RHEA:13697]
